Pathway: Arginine biosynthesis - Algicella marina
KEGG pathway amaq00220
Organism: Algicella marina (Prokaryotes > Bacteria > Alphaproteobacteria > Algicella)
Derived from the reference map by orthology, which does not show that the pathway is active here.
Class: Metabolism > Amino acid metabolism

Ornithine biosynthesis, glutamate => ornithine (module M00028, complete in this genome):
1) L-Glutamate => N-Acetyl-L-glutamate. Acetyl-CoA + L-Glutamate <=> CoA + N-Acetyl-L-glutamate (R00259, EC 2.3.1.1). Catalysed by glutamate N-acetyltransferase / amino-acid N-acetyltransferase: argJ (GO499_17895).
2) N-Acetyl-L-glutamate => N-Acetyl-L-glutamate 5-phosphate. ATP + N-Acetyl-L-glutamate <=> ADP + N-Acetyl-L-glutamate 5-phosphate (R02649, EC 2.7.2.8). Catalysed by acetylglutamate kinase: argB (GO499_11715).
3) N-Acetyl-L-glutamate 5-phosphate => N-Acetyl-L-glutamate 5-semialdehyde. N-Acetyl-L-glutamate 5-semialdehyde + Orthophosphate + NADP+ <=> N-Acetyl-L-glutamate 5-phosphate + NADPH + H+ (R03443, EC 1.2.1.38). Catalysed by N-acetyl-gamma-glutamyl-phosphate reductase: GO499_04400.
4) N-Acetyl-L-glutamate 5-semialdehyde => N-Acetylornithine. N-Acetylornithine + 2-Oxoglutarate <=> N-Acetyl-L-glutamate 5-semialdehyde + L-Glutamate (R02283, EC 2.6.1.11). Catalysed by acetylornithine/N-succinyldiaminopimelate aminotransferase: GO499_11650.
5) N-Acetylornithine => L-Ornithine. N-Acetylornithine + H2O <=> Acetate + L-Ornithine (R00669, EC 3.5.1.16). Catalysed by acetylornithine deacetylase: argE (GO499_02605). Alternatively: N-Acetylornithine + L-Glutamate <=> L-Ornithine + N-Acetyl-L-glutamate (R02282, EC 2.3.1.35). Catalysed by glutamate N-acetyltransferase / amino-acid N-acetyltransferase: argJ.

Arginine biosynthesis, ornithine => arginine (module M00844, complete in this genome):
1) Carbamoyl phosphate + L-Ornithine => L-Citrulline. Carbamoyl phosphate + L-Ornithine <=> Orthophosphate + L-Citrulline (R01398, EC 2.1.3.3). Catalysed by ornithine carbamoyltransferase: argF (GO499_11645).
2) L-Citrulline + L-Aspartate => N-(L-Arginino)succinate. ATP + L-Citrulline + L-Aspartate <=> AMP + Diphosphate + N-(L-Arginino)succinate (R01954, EC 6.3.4.5). Catalysed by argininosuccinate synthase: GO499_00450.
3) N-(L-Arginino)succinate => L-Arginine + Fumarate. N-(L-Arginino)succinate <=> Fumarate + L-Arginine (R01086, EC 4.3.2.1). Catalysed by argininosuccinate lyase: argH (GO499_18585).

Ornithine-ammonia cycle (module M00978, partly present):
1) Ammonia => L-Glutamine. ATP + L-Glutamate + Ammonia <=> ADP + Orthophosphate + L-Glutamine (R00253, EC 6.3.1.2). Catalysed by glutamine synthetase: glnA (GO499_05875), GO499_08120, GO499_08830, GO499_19085, GO499_19120.
2) L-Glutamine => Carbamoyl phosphate. 2 ATP + L-Glutamine + HCO3- + H2O <=> 2 ADP + Orthophosphate + L-Glutamate + Carbamoyl phosphate (R00575, EC 6.3.5.5). Catalysed by carbamoyl-phosphate synthase large subunit: carB (GO499_00260); carbamoyl-phosphate synthase small subunit: carA (GO499_07570).
3) Carbamoyl phosphate => L-Citrulline. Reaction R01398 (argF), as in step 1 of module M00844.
4) L-Citrulline => N-(L-Arginino)succinate. Reaction R01954 (GO499_00450), as in step 2 of module M00844.
5) N-(L-Arginino)succinate => L-Arginine. Reaction R01086 (argH), as in step 3 of module M00844.
6) L-Arginine => CO2 + Ammonia. Reaction R13308. No gene is listed for this step.

Further reactions:
  N-Acetyl-L-citrulline => L-Citrulline. N-Acetyl-L-citrulline + H2O <=> Acetate + L-Citrulline (R09107, EC 3.5.1.16). Catalysed by acetylornithine deacetylase: argE.
  L-Arginine => L-Ornithine + Urea. L-Arginine + H2O <=> L-Ornithine + Urea (R00551, EC 3.5.3.1). Catalysed by arginase: rocF (GO499_10090).
  L-Glutamate <=> Ammonia. L-Glutamate + NAD+ + H2O <=> 2-Oxoglutarate + Ammonia + NADH + H+ (R00243, EC 1.4.1.3). Catalysed by glutamate dehydrogenase (NAD(P)+): GO499_01530.
  L-Glutamate <=> Ammonia. L-Glutamate + NADP+ + H2O <=> 2-Oxoglutarate + Ammonia + NADPH + H+ (R00248, EC 1.4.1.3). Catalysed by glutamate dehydrogenase (NAD(P)+): GO499_01530.
  L-Glutamine => Ammonia. L-Glutamine + H2O <=> L-Glutamate + Ammonia (R00256, EC 3.5.1.2, 6.3.5.5). Catalysed by glutaminase: GO499_03315; carbamoyl-phosphate synthase large subunit: carB; carbamoyl-phosphate synthase small subunit: carA; phosphoribosylformylglycinamidine synthase subunit PurQ / glutaminase: purQ (GO499_06340).
  Urea => Ammonia + HCO3-. Urea + 2 H2O <=> HCO3- + 2 Ammonia (R13420, EC 3.5.1.5). Catalysed by urease subunit alpha: ureC (GO499_17385); urease subunit beta: GO499_17360; urease subunit gamma: GO499_17355.
  2-Oxoglutarate => L-Glutamate. L-Aspartate + 2-Oxoglutarate <=> Oxaloacetate + L-Glutamate (R00355, EC 2.6.1.1). Catalysed by aspartate aminotransferase: GO499_17050.

Compounds on the reference map, across all species:
CO2; Ammonia; L-Glutamate; 2-Oxoglutarate; L-Aspartate; L-Arginine; L-Glutamine; L-Ornithine; Urea; Fumarate; Carbamoyl phosphate; L-Citrulline; N-Acetylornithine; N-Acetyl-L-glutamate; Urea-1-carboxylate; N-Acetyl-L-glutamate 5-semialdehyde; N-(L-Arginino)succinate; N-Acetyl-L-glutamate 5-phosphate; N-Acetyl-L-citrulline; LysW-L-glutamate; LysW-L-glutamyl 5-phosphate; LysW-L-glutamate 5-semialdehyde; LysW-L-ornithine

Modules complete in this genome:
  Ornithine biosynthesis, glutamate => ornithine (M00028)
  Arginine biosynthesis, ornithine => arginine (M00844)

Related pathways:
  Citrate cycle (TCA cycle); Pyrimidine metabolism; Alanine, aspartate and glutamate metabolism; Arginine and proline metabolism; D-Amino acid metabolism; Nitrogen metabolism
